Organism: Spirodela polyrhiza
Source: MapMan bin assignment (PLAZA 5.0)

Genes assigned to this bin (4):
Spipo12G0020300, Spipo16G0042300, Spipo19G0018000, Spipo21G0017500

MapMan bin: Phytohormone action > signalling peptides > NCRP (non-cysteine-rich-peptide) category > GLV/RGF/CLEL-peptide activity > RGF-peptide receptor (RGFR)
Identifier: 11.10.1.8.2
Parent bin: Phytohormone action > signalling peptides > NCRP (non-cysteine-rich-peptide) category > GLV/RGF/CLEL-peptide activity
